Pyruvate oxidation in Tsukamurella paurometabola DSM 20162

Genome GCF_000092225.1 (Actinomycetota); 3 of 10 orthologous groups present.

- AceF, Pyruvate/2-oxoglutarate dehydrogenase complex, dihydrolipoamide acyltransferase (E2) component (COG0508; EC 2.3.1.12): TPAU_RS06050 (WP_013125880.1, 1239 aa), TPAU_RS07610 (WP_013126173.1, 586 aa)
- PorG, Pyruvate:ferredoxin oxidoreductase or related 2-oxoacid:ferredoxin oxidoreductase, gamma subunit (COG1014; EC 1.2.7.1): TPAU_RS08935 (WP_049825969.1, 1175 aa)
- AceE, Pyruvate dehydrogenase complex, dehydrogenase (E1) component (COG2609; EC 1.2.4.1): TPAU_RS13615 (WP_013127334.1, 937 aa)
Not found in this genome: AcoB (COG0022), PorA (COG0674), PorB (COG1013), AcoA (COG1071), PorD (COG1144), PflD (COG1882), PDC1 (COG3961)
